CTP biosynthesis via salvage pathway in Diplodia corticola

Class: Pyrimidine metabolism. Proteins placed by automatic annotation (unreviewed entries).

Sub-pathway: CTP from cytidine
Step 1 of 3: uridine/cytidine kinase (EC 2.7.1.48). Genes: BKCO1_11000163 (A0A1J9RUY2)
  cytidine + ATP = CMP + ADP + H(+) [RHEA:24674]
  uridine + ATP = UMP + ADP + H(+) [RHEA:16825]
